Phenylalanine, tyrosine and tryptophan biosynthesis - Flaviflexus salsibiostraticola
KEGG pathway fsl00400
Organism: Flaviflexus salsibiostraticola (Prokaryotes > Bacteria > Actinomycetota > Flaviflexus)
Genes are placed on KEGG's reference pathway by orthology. The organism may not use every step.
Class: Metabolism > Amino acid metabolism

Shikimate pathway, phosphoenolpyruvate + erythrose-4P => chorismate (module M00022, partly present)
(1) Phosphoenolpyruvate + D-Erythrose 4-phosphate => 2-Dehydro-3-deoxy-D-arabino-heptonate 7-phosphate. Phosphoenolpyruvate + D-Erythrose 4-phosphate + H2O <=> 2-Dehydro-3-deoxy-D-arabino-heptonate 7-phosphate + Orthophosphate (R01826, EC 2.5.1.54). Catalysed by 3-deoxy-7-phosphoheptulonate synthase: EJO69_01280.
(2) 2-Dehydro-3-deoxy-D-arabino-heptonate 7-phosphate => 3-Dehydroquinate. 2-Dehydro-3-deoxy-D-arabino-heptonate 7-phosphate <=> 3-Dehydroquinate + Orthophosphate (R03083, EC 4.2.3.4). Catalysed by shikimate kinase / 3-dehydroquinate synthase: aroB (EJO69_02305).
(3) 3-Dehydroquinate <=> 3-Dehydroshikimate. 3-Dehydroquinate <=> 3-Dehydroshikimate + H2O (R03084, EC 4.2.1.10). Catalysed by 3-dehydroquinate dehydratase I: aroD (EJO69_09280).
(4) 3-Dehydroshikimate <=> Shikimate. Reaction R02413. No gene is listed for this step.
(5) Shikimate => Shikimate 3-phosphate. ATP + Shikimate <=> ADP + Shikimate 3-phosphate (R02412, EC 2.7.1.71). Catalysed by shikimate kinase: EJO69_02310; shikimate kinase / 3-dehydroquinate synthase: aroB.
(6) Shikimate 3-phosphate <=> 5-O-(1-Carboxyvinyl)-3-phosphoshikimate. Phosphoenolpyruvate + Shikimate 3-phosphate <=> Orthophosphate + 5-O-(1-Carboxyvinyl)-3-phosphoshikimate (R03460, EC 2.5.1.19). Catalysed by 3-phosphoshikimate 1-carboxyvinyltransferase: aroA (EJO69_06130).
(7) 5-O-(1-Carboxyvinyl)-3-phosphoshikimate => Chorismate. 5-O-(1-Carboxyvinyl)-3-phosphoshikimate <=> Chorismate + Orthophosphate (R01714, EC 4.2.3.5). Catalysed by chorismate synthase: EJO69_02300.

Tryptophan biosynthesis, chorismate => tryptophan (module M00023, partly present)
(1) Chorismate => Anthranilate. Chorismate + Ammonia <=> Anthranilate + Pyruvate + H2O (R00985, EC 4.1.3.27). Catalysed by anthranilate synthase component I: EJO69_03210. Alternatively: Chorismate + L-Glutamine <=> Anthranilate + Pyruvate + L-Glutamate (R00986, EC 4.1.3.27). Catalysed by anthranilate synthase component I: EJO69_03210.
(2) Anthranilate <=> N-(5-Phospho-D-ribosyl)anthranilate. N-(5-Phospho-D-ribosyl)anthranilate + Diphosphate <=> Anthranilate + 5-Phospho-alpha-D-ribose 1-diphosphate (R01073, EC 2.4.2.18). Catalysed by anthranilate phosphoribosyltransferase: trpD (EJO69_01255).
(3) N-(5-Phospho-D-ribosyl)anthranilate <=> 1-(2-Carboxyphenylamino)-1-deoxy-D-ribulose 5-phosphate (R03509, EC 5.3.1.24). Catalysed by phosphoribosyl isomerase A: priA (EJO69_03555).
(4) 1-(2-Carboxyphenylamino)-1-deoxy-D-ribulose 5-phosphate <=> Indoleglycerol phosphate. 1-(2-Carboxyphenylamino)-1-deoxy-D-ribulose 5-phosphate <=> Indoleglycerol phosphate + CO2 + H2O (R03508, EC 4.1.1.48). Catalysed by indole-3-glycerol phosphate synthase: trpC (EJO69_03200).
(5) Indoleglycerol phosphate <=> L-Tryptophan. L-Serine + Indoleglycerol phosphate <=> L-Tryptophan + D-Glyceraldehyde 3-phosphate + H2O (R02722, EC 4.2.1.20). Catalysed by tryptophan synthase alpha chain: EJO69_03190; tryptophan synthase beta chain: trpB (EJO69_03195).

Phenylalanine biosynthesis, chorismate => phenylpyruvate => phenylalanine (module M00024, partly present)
(1) Chorismate <=> Prephenate (R01715, EC 5.4.99.5). Catalysed by chorismate mutase: EJO69_05120.
(2) Prephenate => Phenylpyruvate. Prephenate <=> Phenylpyruvate + H2O + CO2 (R01373, EC 4.2.1.51). Catalysed by prephenate dehydratase: pheA (EJO69_08860).
(3) Phenylpyruvate <=> L-Phenylalanine. L-Phenylalanine + 2-Oxoglutarate <=> Phenylpyruvate + L-Glutamate (R00694, EC 2.6.1.1, 2.6.1.9). Catalysed by aspartate aminotransferase: EJO69_11795; histidinol-phosphate aminotransferase: EJO69_03575, hisC (EJO69_07840).

Tyrosine biosynthesis, chorismate => HPP => tyrosine (module M00025, partly present)
(1) Chorismate <=> Prephenate. Reaction R01715 (EJO69_05120), as in step 1 of module M00024.
(2) Prephenate <=> 3-(4-Hydroxyphenyl)pyruvate. Prephenate + NAD+ <=> 3-(4-Hydroxyphenyl)pyruvate + CO2 + NADH + H+ (R01728, EC 1.3.1.12). Catalysed by prephenate dehydrogenase: EJO69_03010.
(3) 3-(4-Hydroxyphenyl)pyruvate <=> L-Tyrosine. L-Tyrosine + 2-Oxoglutarate <=> 3-(4-Hydroxyphenyl)pyruvate + L-Glutamate (R00734, EC 2.6.1.1, 2.6.1.9). Catalysed by aspartate aminotransferase: EJO69_11795; histidinol-phosphate aminotransferase: EJO69_03575, hisC.

Further reactions
- L-Arogenate => L-Phenylalanine. L-Arogenate <=> L-Phenylalanine + H2O + CO2 (R00691, EC 4.2.1.51). Catalysed by prephenate dehydratase: pheA.
- Indoleglycerol phosphate <=> Indole. Indoleglycerol phosphate <=> Indole + D-Glyceraldehyde 3-phosphate (R02340, EC 4.2.1.20). Catalysed by tryptophan synthase alpha chain: EJO69_03190; tryptophan synthase beta chain: trpB.
- Indole => L-Tryptophan. L-Serine + Indole <=> L-Tryptophan + H2O (R00674, EC 4.2.1.20). Catalysed by tryptophan synthase alpha chain: EJO69_03190; tryptophan synthase beta chain: trpB.

Compounds on the reference map, across all species
Phosphoenolpyruvate; L-Tryptophan; L-Phenylalanine; L-Tyrosine; Anthranilate; 5-Phospho-alpha-D-ribose 1-diphosphate; Phenylpyruvate; 3,4-Dihydroxybenzoate; Chorismate; Prephenate; D-Erythrose 4-phosphate; Quinate; D-Fructose 1,6-bisphosphate; L-Aspartate 4-semialdehyde; Indole; Shikimate; 3-Hydroxybenzoate; L-Arogenate; 3-Dehydroquinate; D-Fructose 1-phosphate; 3-(4-Hydroxyphenyl)pyruvate; 5-O-(1-Carboxyvinyl)-3-phosphoshikimate; 1-(2-Carboxyphenylamino)-1-deoxy-D-ribulose 5-phosphate; 3-Dehydroshikimate; Shikimate 3-phosphate; Indoleglycerol phosphate; N-(5-Phospho-D-ribosyl)anthranilate; 2-Dehydro-3-deoxy-D-arabino-heptonate 7-phosphate; 6-Deoxy-5-ketofructose 1-phosphate; 2-Amino-3,7-dideoxy-D-threo-hept-6-ulosonic acid; L-Homophenylalanine; 2-Oxo-4-phenylbutyric acid; 2-Benzylmalic acid; 3-Benzylmalic acid; (4R,5R)-4,5-Dihydroxycyclohexa-1(6),2-diene-1-carboxylate

Related pathways
- Glycolysis / Gluconeogenesis; Pentose phosphate pathway; Ubiquinone and other terpenoid-quinone biosynthesis; Tyrosine metabolism; Phenylalanine metabolism; Benzoate degradation; Tryptophan metabolism; Carbon fixation by Calvin cycle; Folate biosynthesis
